# Brast04G006100 targets

Organism: Brachypodium stacei
Source: PlantRegMap
Method: promoter motif matches that lie in conserved elements or pass the FunTFBS conservation filter

Targets with a functional binding site (FunTFBS) (97):
Brast02G019600, Brast04G149000, Brast01G133600, Brast07G055400, Brast02G194200, Brast05G158100, Brast08G129100, Brast03G164300, Brast03G040600, Brast02G071400, Brast08G041500, Brast05G137800, Brast01G385700, Brast07G240900, Brast05G214600, Brast01G385800, Brast10G011400, Brast06G046300, Brast02G148300, Brast06G188700, Brast08G057000, Brast01G273100, Brast04G293800, Brast04G020300, Brast07G010200,
Brast01G279000, Brast02G020300, Brast05G121800, Brast01G310400, Brast07G014000, Brast01G354400, Brast04G279800, Brast05G199000, Brast03G277600, Brast03G171400, Brast05G189900, Brast01G270300, Brast06G097000, Brast02G065200, Brast04G033700, Brast06G237700, Brast03G261900, Brast02G080800, Brast07G239400, Brast02G284200, Brast02G301400, Brast07G044300, Brast01G059300, Brast10G136500, Brast07G171600,
Brast09G148600, Brast01G219300, Brast04G101300, Brast10G027000, Brast10G106700, Brast04G134000, Brast01G223200, Brast01G383300, Brast02G007900, Brast10G019100, Brast04G220400, Brast03G102300, Brast09G220400, Brast09G145100, Brast02G236700, Brast04G126100, Brast10G149200, Brast06G042700, Brast04G101200, Brast09G107700, Brast03G240400, Brast04G154100, Brast10G040100, Brast09G019600, Brast09G132000,
Brast07G001500, Brast03G045500, Brast01G328100, Brast08G181300, Brast02G080700, Brast05G055900, Brast04G293700, Brast08G092200, Brast04G118200, Brast08G057100, Brast06G245800, Brast08G228100, Brast05G165800, Brast05G274700, Brast05G121700, Brast03G282200, Brast04G341000, Brast04G039500, Brast08G125400, Brast02G367900, Brast02G284400, Brast10G011500

Targets with a motif in a conserved element (107):
Brast01G044700 Brast01G053000 Brast01G057300 Brast01G065900 Brast01G074200 Brast01G083400 Brast01G083900 Brast01G091800 Brast01G102300 Brast01G104000 Brast01G119400 Brast01G141300 Brast01G141500 Brast01G148400 Brast01G152200 Brast01G152300 Brast01G152600 Brast01G182200 Brast01G189200 Brast01G288000 Brast01G339900 Brast01G346900 Brast01G347500 Brast01G363500 Brast01G386600
Brast01G391100 Brast01G403400 Brast01G410600 Brast02G024100 Brast02G065100 Brast02G092600 Brast02G095400 Brast02G097600 Brast02G113500 Brast02G139800 Brast02G145500 Brast02G151500 Brast02G170500 Brast02G260400 Brast02G269700 Brast02G277000 Brast02G292100 Brast02G329800 Brast02G329900 Brast02G370300 Brast02G370400 Brast02G380600 Brast03G002300 Brast03G020100 Brast03G126800
Brast03G165600 Brast03G239900 Brast03G240000 Brast04G015000 Brast04G031600 Brast04G063200 Brast04G065200 Brast04G082400 Brast04G085200 Brast04G109400 Brast04G163600 Brast04G169900 Brast04G328900 Brast05G006000 Brast05G125800 Brast05G126000 Brast05G134500 Brast05G137000 Brast05G140800 Brast05G167100 Brast05G210500 Brast05G265500 Brast06G016700 Brast06G017800 Brast06G060600
Brast06G081300 Brast06G087300 Brast06G099200 Brast06G169500 Brast06G171200 Brast06G209400 Brast06G213700 Brast06G245100 Brast07G026200 Brast07G089800 Brast07G101900 Brast07G160900 Brast08G008000 Brast08G040400 Brast08G042900 Brast08G061600 Brast08G086500 Brast08G119400 Brast08G142600 Brast08G175100 Brast08G175900 Brast08G223400 Brast09G059400 Brast09G185900 Brast09G188500
Brast09G255000 Brast09G256300 Brast10G007100 Brast10G011900 Brast10G113100 Brast10G117800 Brast10G153400
